Organism: Spathaspora passalidarum NRRL Y-27907. Proteins placed by automatic annotation (unreviewed entries).

Member: pyridoxal 5'-phosphate synthase (glutamine hydrolyzing) (EC 4.3.3.6). Genes: PDX1 (SPAPADRAFT_47954, G3AF97)
  aldehydo-D-ribose 5-phosphate + D-glyceraldehyde 3-phosphate + L-glutamine = pyridoxal 5'-phosphate + L-glutamate + phosphate + 3 H2O + H(+) [RHEA:31507]

Pathway: pyridoxal 5'-phosphate biosynthesis (cofactor biosynthesis) in Spathaspora passalidarum NRRL Y-27907.
